A KEGG organism pathway
Organism: Thamnophis sirtalis (common garter snake) (Eukaryotes > Animals > Reptiles > Squamata)
The steps and any description are KEGG's general ones. This genome's genes are matched to them by orthology.
Only part of this genome's gene assignments is listed here.

## Genes
- MRPL1 (106550315): large subunit ribosomal protein L1 [K02863]
- MRPL10 (106542248): large subunit ribosomal protein L10 [K02864]
- RPL10A (106540549): large subunit ribosomal protein L10Ae [K02865]
- RPL10 (106557145): large subunit ribosomal protein L10e [K02866]
- RPL11 (106552932): large subunit ribosomal protein L11e [K02868]
- RPL12 (106551633): large subunit ribosomal protein L12e [K02870]
- MRPL13 (106546810): large subunit ribosomal protein L13 [K02871]
- RPL13A (106538712): large subunit ribosomal protein L13Ae [K02872]
- RPL13 (106556177): large subunit ribosomal protein L13e [K02873]
- MRPL14 (106543132): large subunit ribosomal protein L14 [K02874]
- RPL14 (106545485): large subunit ribosomal protein L14e [K02875]
- MRPL15 (106546143): large subunit ribosomal protein L15 [K02876]
- RPL15 (106556870): large subunit ribosomal protein L15e [K02877]
- MRPL16 (106543353): large subunit ribosomal protein L16 [K02878]
- RPL17 (106541190): large subunit ribosomal protein L17e [K02880]
- MRPL18 (106537711): large subunit ribosomal protein L18 [K02881]
- RPL18A (106553498): large subunit ribosomal protein L18Ae [K02882]
- RPL18 (106538456): large subunit ribosomal protein L18e [K02883]
- 106553692: large subunit ribosomal protein L18e [K02883]
- MRPL19 (106540265): large subunit ribosomal protein L19 [K02884]
- RPL19 (106551159): large subunit ribosomal protein L19e [K02885]
- MRPL2 (106538016): large subunit ribosomal protein L2 [K02886]
- MRPL20 (106538635): large subunit ribosomal protein L20 [K02887]
- RPL21 (106547242): large subunit ribosomal protein L21e [K02889]
- MRPL22 (106547741): large subunit ribosomal protein L22 [K02890]
- RPL22L1 (106557075): 60S ribosomal protein L22-like 1 [K02891]
- MRPL23 (106543037): large subunit ribosomal protein L23 [K02892]
- RPL23A (106551042): large subunit ribosomal protein L23Ae [K02893]
- RPL23 (106542492): large subunit ribosomal protein L23e [K02894]
- MRPL24 (106540342): large subunit ribosomal protein L24 [K02895]
- RPL24 (106548440): large subunit ribosomal protein L24e [K02896]
- RPL26L1 (106542116): large subunit ribosomal protein L26e [K02898]
- MRPL27 (106553870): large subunit ribosomal protein L27 [K02899]
- RPL27A (106540180): large subunit ribosomal protein L27Ae [K02900]
- RPL27 (106540275): large subunit ribosomal protein L27e [K02901]
- RPL28 (106538478): large subunit ribosomal protein L28e [K02903]
- MRPL3 (106552726): large subunit ribosomal protein L3 [K02906]
- MRPL30 (106552655): large subunit ribosomal protein L30 [K02907]
- RPL31 (106554630): large subunit ribosomal protein L31e [K02910]
- MRPL32 (106554499): large subunit ribosomal protein L32 [K02911]
- RPL32 (106543216): large subunit ribosomal protein L32e [K02912]
- MRPL33 (106544133): large subunit ribosomal protein L33 [K02913]
- RPL34 (106537554): large subunit ribosomal protein L34e [K02915]
- MRPL35 (106557074): large subunit ribosomal protein L35 [K02916]
- RPL35A (106547677): large subunit ribosomal protein L35Ae [K02917]
- RPL35 (106555057): large subunit ribosomal protein L35e [K02918]
- RPL36 (106546161): large subunit ribosomal protein L36e [K02920]
- 106549797: large subunit ribosomal protein L36e [K02920]
- 106545725: large subunit ribosomal protein L37Ae [K02921]
- RPL37A (106555254): large subunit ribosomal protein L37Ae [K02921]
- RPL37 (106540100): large subunit ribosomal protein L37e [K02922]
- RPL38 (106544939): large subunit ribosomal protein L38e [K02923]
- RPL39 (106549168): large subunit ribosomal protein L39e [K02924]
- RPL3 (106544591): large subunit ribosomal protein L3e [K02925]
- RPL3L (106552369): large subunit ribosomal protein L3e [K02925]
- MRPL4 (106552624): large subunit ribosomal protein L4 [K02926]
- UBA52 (106555329): ubiquitin-60S ribosomal protein L40 [K02927]
- RPL36A (106544089): large subunit ribosomal protein L44e [K02929]
- RPL4 (106549123): large subunit ribosomal protein L4e [K02930]
- RPL5 (106548404): large subunit ribosomal protein L5e [K02932]
- RPL6 (106539363): large subunit ribosomal protein L6e [K02934]
- MRPL12 (106544965): large subunit ribosomal protein L7/L12 [K02935]
- RPL7A (106552847): 60S ribosomal protein L7a [K02936]
- RPL7 (106538606): large subunit ribosomal protein L7e [K02937]
- 106550548: 60S ribosomal protein L8 [K02938]
- MRPL9 (106554034): large subunit ribosomal protein L9 [K02939]
- 106544064: large subunit ribosomal protein L9e [K02940]
- RPLP0 (106551401): large subunit ribosomal protein LP0 [K02941]
- RPLP1 (106555667): large subunit ribosomal protein LP1 [K02942]
- RPLP2 (106542069): large subunit ribosomal protein LP2 [K02943]
- MRPS10 (106540945): small subunit ribosomal protein S10 [K02946]
- RPS10 (106537566): small subunit ribosomal protein S10e [K02947]
- MRPS11 (106538927): small subunit ribosomal protein S11 [K02948]
- MRPS11 (106538939): small subunit ribosomal protein S11 [K02948]
- MRPS12 (106543768): small subunit ribosomal protein S12 [K02950]
- RPS12 (106541946): small subunit ribosomal protein S12e [K02951]
- 106557180: small subunit ribosomal protein S12e [K02951]
- RPS14 (106556869): small subunit ribosomal protein S14e [K02955]
- MRPS15 (106554477): small subunit ribosomal protein S15 [K02956]
- RPS15A (106540039): small subunit ribosomal protein S15Ae [K02957]
- RPS16 (106547770): small subunit ribosomal protein S16e [K02960]
- MRPS17 (106550304): small subunit ribosomal protein S17 [K02961]
- RPS17 (106547844): small subunit ribosomal protein S17e [K02962]
- MRPS18C (106547598): small subunit ribosomal protein S18 [K02963]
- MRPS18A (106555964): small subunit ribosomal protein S18 [K02963]
- RPS18 (106553511): small subunit ribosomal protein S18e [K02964]
- RPS19 (106543181): small subunit ribosomal protein S19e [K02966]
- MRPS2 (106547291): small subunit ribosomal protein S2 [K02967]
- RPS20 (106552774): small subunit ribosomal protein S20e [K02969]
- MRPS21 (106540339): small subunit ribosomal protein S21 [K02970]
- RPS21 (106551349): small subunit ribosomal protein S21e [K02971]
- RPS24 (106557063): small subunit ribosomal protein S24e [K02974]
- RPS26 (106540060): small subunit ribosomal protein S26e [K02976]
- RPS27A (106543248): ubiquitin-40S ribosomal protein S27a [K02977]
- RPS29 (106552416): small subunit ribosomal protein S29e [K02980]
- RPS2 (106552375): small subunit ribosomal protein S2e [K02981]
- FAU (106550142): ubiquitin-like protein fubi and ribosomal protein S30 [K02983]
- RPS3A (106550601): small subunit ribosomal protein S3Ae [K02984]
- RPS3 (106543182): small subunit ribosomal protein S3e [K02985]
- 106551801: small subunit ribosomal protein S4e [K02987]
- MRPS5 (106544509): small subunit ribosomal protein S5 [K02988]
- RPS5 (106548870): small subunit ribosomal protein S5e [K02989]
- MRPS6 (106550328): small subunit ribosomal protein S6 [K02990]
- RPS6 (106542109): small subunit ribosomal protein S6e [K02991]
- MRPS7 (106544056): small subunit ribosomal protein S7 [K02992]
- RPS7 (106554721): small subunit ribosomal protein S7e [K02993]
- RPS8 (106545386): small subunit ribosomal protein S8e [K02995]
- MRPS9 (106549326): small subunit ribosomal protein S9 [K02996]
- RPS9 (106538405): small subunit ribosomal protein S9e [K02997]
- 106550073: small subunit ribosomal protein S9e [K02997]
- RPSA (106551810): small subunit ribosomal protein SAe [K02998]
- RPSA (106551813): small subunit ribosomal protein SAe [K02998]
- RACK1 (106554238): guanine nucleotide-binding protein subunit beta-2-like 1 [K14753]
- MRPL58 (106541839): peptidyl-tRNA hydrolase ICT1 (large subunit ribosomal protein L58) [K15033; EC 3.1.1.29]
- MRPS18B (106550120): small subunit ribosomal protein S18b, mitochondrial [K16174]
- AURKAIP1 (106538634): aurora kinase A-interacting protein (small subunit ribosomal protein S38) [K16830]
- MRPS22 (106538750): small subunit ribosomal protein S22 [K17401]
- MRPS23 (106551950): small subunit ribosomal protein S23 [K17402]
- MRPS24 (106556877): small subunit ribosomal protein S24 [K17403]
- MRPS26 (106540208): small subunit ribosomal protein S26 [K17405]
- MRPS27 (106540145): small subunit ribosomal protein S27 [K17406]
- MRPS30 (106540786): small subunit ribosomal protein S30 [K17409]
- MRPS31 (106538340): small subunit ribosomal protein S31 [K17410]
- MRPS33 (106550527): small subunit ribosomal protein S33 [K17411]
- MRPS34 (106537490): small subunit ribosomal protein S34 [K17412]
- MRPS35 (106551341): small subunit ribosomal protein S35 [K17413]
- KGD4 (106537441): small subunit ribosomal protein S36 [K17414]
- MRPL37 (106550189): large subunit ribosomal protein L37 [K17418]
- MRPL38 (106537447): large subunit ribosomal protein L38 [K17419]
- MRPL39 (106541693): large subunit ribosomal protein L39 [K17420]
- MRPL41 (106551637): large subunit ribosomal protein L41 [K17422]
- MRPL42 (106541137): large subunit ribosomal protein L42 [K17423]
- MRPL43 (106547605): large subunit ribosomal protein L43 [K17424]
- MRPL44 (106539041): large subunit ribosomal protein L44 [K17425; EC 3.1.26.-]
- MRPL48 (106555183): large subunit ribosomal protein L48 [K17429]
- MRPL49 (106550146): large subunit ribosomal protein L49 [K17430]
- MRPL50 (106552644): large subunit ribosomal protein L50 [K17431]
- MRPL51 (106549837): large subunit ribosomal protein L51 [K17432]
- MRPL52 (106550395): large subunit ribosomal protein L52 [K17433]
- MRPL53 (106544180): large subunit ribosomal protein L53 [K17434]
- MRPL55 (106538494): large subunit ribosomal protein L55 [K17436]
- PTCD3 (106557092): pentatricopeptide repeat domain-containing protein 3, mitochondrial [K17659]

The pathway described above: Ribosome - Thamnophis sirtalis (common garter snake)
KEGG pathway tsr03010
Class: Genetic Information Processing > Translation
